Organism: Helicocarpus griseus UAMH5409. Proteins placed by automatic annotation (unreviewed entries).

Member: D-xylose reductase (NADPH) (EC 1.1.1.431); D-xylose reductase [NAD(P)H] (EC 1.1.1.307); D-xylose reductase (NADH) (EC 1.1.1.430). Genes: AJ79_03183 (A0A2B7XYW1)
  xylitol + NADP(+) = D-xylose + NADPH + H(+) [RHEA:27445]
  xylitol + NAD(+) = D-xylose + NADH + H(+) [RHEA:27441]

Pathway: D-xylose degradation (carbohydrate metabolism) in Helicocarpus griseus UAMH5409.
